One subsystem of Path2Models BMID000000141934, a genome-scale metabolic model of Candida tropicalis (strain ATCC MYA-3404 / T1): 23 reactions and 17 genes.
The model assigns no subsystems; reactions are grouped by the KEGG pathway of their KEGG reaction, so a group may be only a fragment of its pathway. Arrows are two-way because the pipeline did not curate directions.

reaction | equation | compartment | EC | gene rule | PMID
R07486 | 2 H(+) + 5-dehydroavenasterol ⇌ avenasterol | intracellular | 1.14.21.6, 1.3.3.- | ERG3 [CTRG_04480] | -
5alpha-cholest-7-en-3beta-ol, NADH:oxygen 5-oxidoreductase | 2 H2O + cholesta-5,7-dien-3beta-ol + NAD(+) ⇌ H(+) + NADH(2-) + dioxygen + 5alpha-cholest-7-en-3beta-ol | intracellular | 1.14.21.6 | ERG3 [CTRG_04480] | -
5alpha-cholest-7-en-3beta-ol, NADPH:oxygen 5-oxidoreductase | 2 H2O + NADP(+) + cholesta-5,7-dien-3beta-ol ⇌ H(+) + dioxygen + NADPH + 5alpha-cholest-7-en-3beta-ol | intracellular | 1.14.21.6, 1.3.3.2 | ERG3 [CTRG_04480] | -
sterol,NADPH:oxygen oxidoreductase (14-methyl cleaving) | 4 H2O + formate + 3 NADP(+) + 4α-methyl-5α-ergosta-8,14,24(28)-trien-3β-ol ⇌ 2 H(+) + obtusifoliol + 3 dioxygen + 3 NADPH | intracellular | 1.14.13.70 | ERG11 [CTRG_05283] | -
R07509 | 4 H2O + 4α-carboxy-4β-methyl-5α-cholesta-8,24-dien-3β-ol + 3 NADP(+) ⇌ 2 H(+) + 3 dioxygen + 3 NADPH + 14-demethyllanosterol | intracellular | 1.14.13.72 | ERG251 [CTRG_00198] or ERG25 [CTRG_00908] | -
4,4-dimethyl-5a-cholesta-8,24-dien-3b-ol:NADP+ D14-oxidoreductase | H(+) + 4,4-dimethyl-5alpha-cholesta-8,14,24-trien-3beta-ol + NADPH ⇌ NADP(+) + 14-demethyllanosterol | intracellular | 1.3.1.70 | ERG24 [CTRG_01869] | -
ergosterol:NADP+ Delta24(24(1))-oxidoreductase | H(+) + ergosta-5,7,22,24(28)-tetraen-3beta-ol + NADPH ⇌ NADP(+) + ergosterol | intracellular | 1.3.1.71 | ERG4 [CTRG_05501] | -
R07506 | H(+) + ergosta-5,7,22,24(28)-tetraen-3beta-ol + NADPH ⇌ NADP(+) + ergosta-5,7,24(28)-trien-3beta-ol | intracellular | - | ERG5 [CTRG_04983] | -
5alpha-cholest-7-en-3beta-ol, NAD(P)H:oxygen 5-oxidoreductase | H(+) + ergosta-5,7,24(28)-trien-3beta-ol + NADPH ⇌ NADP(+) + episterol | intracellular | 1.14.21.6 | ERG3 [CTRG_04480] | -
R07497 | fecosterol ⇌ episterol | intracellular | - | CTRG_03653 or ERG2 [CTRG_04378] | -
R07491 | episterol ⇌ ergosta-5,7,24(28)-trien-3beta-ol | intracellular | 1.14.21.6 | ERG3 [CTRG_04480] | -
R07483 | H(+) + NADPH + 4α-methyl-5α-ergosta-8,14,24(28)-trien-3β-ol ⇌ NADP(+) + 4α-methyl-5α-ergosta-8,24-dien-3β-ol | intracellular | 1.3.1.70 | ERG24 [CTRG_01869] | -
R07494 | CO(2) + 3-dehydro-4-methylzymosterol + NADPH ⇌ 4α-carboxy-4β-methyl-5α-cholesta-8,24-dien-3β-ol + NADP(+) | intracellular | 1.1.1.170 | ERG26 [CTRG_04041] | -
Lanosterol,NADPH:oxygen oxidoreductase (14-methyl cleaving) | 2 H(+) + 3 dioxygen + lanosterol + 3 NADPH ⇌ 4,4-dimethyl-5alpha-cholesta-8,14,24-trien-3beta-ol + 4 H2O + formate + 3 NADP(+) | intracellular | 1.14.13.70 | ERG11 [CTRG_05283] | -
4alpha-methylzymosterol:NADP+ 3-oxidoreductase | H(+) + 3-dehydro-4-methylzymosterol + NADPH ⇌ 4alpha-methylzymosterol + NADP(+) | intracellular | 1.1.1.270 | ERG27 [CTRG_00974] | -
presqualene-diphosphate diphosphate-lyase (reducing, squalene-forming) | H(+) + presqualene diphosphate + NADPH ⇌ diphosphate(3-) + squalene + NADP(+) | intracellular | 1.3.1.-, 1.3.1.96, 2.5.1.21 | ERG9 [CTRG_01858] | -
squalene,NADPH:oxygen oxidoreductase (2,3-epoxidizing) | H(+) + squalene + dioxygen + NADPH ⇌ (S)-2,3-epoxysqualene + H2O + NADP(+) | intracellular | 1.14.13.132, 1.14.99.7 | ERG1 [CTRG_05483] | -
(S)-2,3-Epoxysqualene mutase (cyclizing, lanosterol-forming) | (S)-2,3-epoxysqualene ⇌ lanosterol | intracellular | 5.4.99.7 | ERG7 [CTRG_01395] | -
farnesyl-diphosphate:farnesyl-diphosphate farnesyltransferase | 2 Farnesyl diphosphate ⇌ diphosphate(3-) + presqualene diphosphate | intracellular | 2.5.1.-, 2.5.1.103, 2.5.1.21, 2.5.1.96 | ERG9 [CTRG_01858] | -
R07481 | H(+) + S-adenosyl-L-homocysteine + 24-methylenecycloartanol ⇌ cycloartenol + S-adenosyl-L-methionine | intracellular | 2.1.1.41 | ERG6 [CTRG_02396] | -
S-Adenosyl-L-methionine:zymosterol C-methyltransferase | H(+) + fecosterol + S-adenosyl-L-homocysteine ⇌ S-adenosyl-L-methionine + zymosterol | intracellular | 2.1.1.41 | ERG6 [CTRG_02396] | -
cholesterol ester acylhydrolase | H2O + cholesterol ester ⇌ cholesterol + fatty acid anion | intracellular | 3.1.1.13 | CTRG_06185 | -
Acyl-CoA:cholesterol O-acyltransferase | cholesterol + acyl-CoA ⇌ CoA + cholesterol ester | intracellular | 2.3.1.26 | ARE2 [CTRG_01764] | -

Genes: ERG3, ERG4, ERG5, CTRG_03653, ERG2, ERG11, ERG24, ERG6, ERG7, ERG26, ERG251, ERG25, ERG27, CTRG_06185, ARE2, ERG9, ERG1

Subsystem: Steroid biosynthesis